Organism: Streptomyces roseochromogenus subsp. oscitans DS 12.976. Proteins placed by automatic annotation (unreviewed entries).

Sub-pathway: sulfite from sulfate
Step 1 of 3: sulfate adenylyltransferase (EC 2.7.7.4). Genes: cysD (M878_25140, V6K587)
  sulfate + ATP + H(+) = adenosine 5'-phosphosulfate + diphosphate [RHEA:18133]
Step 2 of 3: adenylyl-sulfate kinase (EC 2.7.1.25). Genes: cysC (M878_25135, V6K7A7), cysC (M878_09405, V6KRG7)
  adenosine 5'-phosphosulfate + ATP = 3'-phosphoadenylyl sulfate + ADP + H(+) [RHEA:24152]

Pathway: hydrogen sulfide biosynthesis (sulfur metabolism) in Streptomyces roseochromogenus subsp. oscitans DS 12.976.
